Organism: Marinomonas rhizomae. Proteins placed by automatic annotation (unreviewed entries).

Other members. Genes: DFP80_106236 (A0A366J9G3)

Pathway: siroheme biosynthesis (porphyrin-containing compound metabolism) in Marinomonas rhizomae.
